Organism: Marinobacter vinifirmus. Proteins placed by automatic annotation (unreviewed entries).

Sub-pathway: CoA from (R)-pantothenate
Step 1 of 5: pantothenate kinase (EC 2.7.1.33). Genes: coaX (B9Q17_06095, A0A259VW34)
  (R)-pantothenate + ATP = (R)-4'-phosphopantothenate + ADP + H(+) [RHEA:16373]
Step 3 of 5: phosphopantothenoylcysteine decarboxylase (EC 4.1.1.36); phosphopantothenate--cysteine ligase (CTP) (EC 6.3.2.5). Genes: coaBC (B9Q17_11785, A0A7Z1DUT1)
  N-[(R)-4-phosphopantothenoyl]-L-cysteine + H(+) = (R)-4'-phosphopantetheine + CO2 [RHEA:16793]
  (R)-4'-phosphopantothenate + L-cysteine + CTP = N-[(R)-4-phosphopantothenoyl]-L-cysteine + CMP + diphosphate + H(+) [RHEA:19397]
Step 4 of 5: pantetheine-phosphate adenylyltransferase (EC 2.7.7.3). Genes: coaD (B9Q17_11725, A0A259W1B6)
  (R)-4'-phosphopantetheine + ATP + H(+) = 3'-dephospho-CoA + diphosphate [RHEA:19801]
Step 5 of 5: dephospho-CoA kinase (EC 2.7.1.24). Genes: coaE (B9Q17_15490, A0A7Z1IPF7)
  3'-dephospho-CoA + ATP = ADP + CoA + H(+) [RHEA:18245]

Pathway: coenzyme A biosynthesis (cofactor biosynthesis) in Marinobacter vinifirmus.
